One subsystem of Gemmobacter-aquarius (paromita98/RECONSTRUCTION-OF-GENOME-SCALE-METABOLIC-MODEL), a genome-scale metabolic model of Paragemmobacter aquarius: 11 reactions and 2 genes.

reaction | equation | compartment | EC | gene rule | PMID
ATP:adenosine 5'-phosphotransferase | ATP + Adenosine → H+ + ADP + AMP | cytosol | 2.7.1.74 | - | -
ATP:thymidine 5'-phosphotransferase | ATP + Thymidine → H+ + ADP + dTMP | cytosol | 2.7.1.145, 2.7.1.21, 2.7.1.75 | NZ_CP028918_1_2678081_2678647 | -
TMDSf | 5-10-Methylenetetrahydrofolate + dUMP + FMNH2 ⇌ H+ + FMN + Tetrahydrofolate + dTMP | cytosol | 2.1.1.45 | NZ_CP028918_1_767863_768639 | -
ATP:deoxycitidine 5'-phosphotransferase | ATP + Deoxycytidine → H+ + ADP + dCMP | cytosol | 2.7.1.74 | - | -
Cytidine aminohydrolase | H2O + H+ + Cytidine → NH3 + Uridine | cytosol | 3.5.4.5, 3.5.4.14 | - | -
NTP:deoxycitidine 5'-phosphotransferase | NTP + Deoxycytidine → H+ + NDP + dCMP | cytosol | 2.7.1.74 | - | -
Deoxycytidine aminohydrolase | H2O + H+ + Deoxycytidine → NH3 + Deoxyuridine | cytosol | 3.5.4.5, 3.5.4.14 | - | -
ATP:deoxyuridine 5'-phosphotransferase | ATP + Deoxyuridine → H+ + ADP + dUMP | cytosol | 2.7.1.145, 2.7.1.21, 2.7.1.75 | NZ_CP028918_1_2678081_2678647 | -
5,10-Methylenetetrahydrofolate:dUMP C-methyltransferase | 5-10-Methylenetetrahydrofolate + dUMP → Dihydrofolate + dTMP | cytosol | 2.1.1.45 | NZ_CP028918_1_767863_768639 | -
5'-deoxy-5-fluorocytidine aminohydrolase | H2O + H+ + 5'-Deoxy-5-fluorocytidine → NH3 + Doxifluridine | cytosol | 3.5.4.5, 3.5.4.14 | - | -
ATP:5-fluorodeoxyuridine 5'-phosphotransferase | ATP + Floxuridine → ADP + 5-Fluorodeoxyuridine monophosphate | cytosol | 2.7.1.145, 2.7.1.21, 2.7.1.75 | NZ_CP028918_1_2678081_2678647 | -

Genes: NZ_CP028918_1_2678081_2678647, NZ_CP028918_1_767863_768639

Subsystem: pyrimidine deoxyribonucleosides salvage